MapMan bin: Coenzyme metabolism > pyridoxalphosphate synthesis > pyridoxal 5'-phosphate synthase complex
Species: Cyanidioschyzon merolae
Database: MapMan bin assignment (Mercator4 X4, Ensembl Plants 39)
Identifier: 7.7.1
Parent bin: Coenzyme metabolism > pyridoxalphosphate synthesis
Child terms with annotated genes: Coenzyme metabolism > pyridoxalphosphate synthesis > pyridoxal 5'-phosphate synthase complex > synthase component (1); Coenzyme metabolism > pyridoxalphosphate synthesis > pyridoxal 5'-phosphate synthase complex > glutaminase component (1)

Coenzyme metabolism > pyridoxalphosphate synthesis > pyridoxal 5'-phosphate synthase complex > synthase component (1):
CYME_CMP070C

Coenzyme metabolism > pyridoxalphosphate synthesis > pyridoxal 5'-phosphate synthase complex > glutaminase component (1):
- CYME_CMR368C (unknown amidotransferase)
